Phenylalanine metabolism in unclassified Clostridiales 5 (metagenomic species pangenome msp_0755c)
Subsystem of Gut microbiome atlas model msp_0755c, a genome-scale metabolic model of unclassified Clostridiales 5 (metagenomic species pangenome msp_0755c). It holds 6 reactions.
The model file names no subsystems; reactions are grouped by the subsystem or pathway that their identifiers have in BiGG, VMH, KEGG or MetaCyc, so a group may be only a fragment of its pathway.

reaction | equation | compartment | EC | gene rule | PMID
rxn00493: L-Phenylalanine:2-oxoglutarate aminotransferase | 2-Oxoglutarate + L-Phenylalanine ⇌ L-Glutamate + Phenylpyruvate | cytosol | 2.6.1.1, 2.6.1.1, 2.6.1.9, 2.6.1.5, 2.6.1.57, 2.6.1.58, 2.6.1.9 | - | -
rxn00598: Succinyl-CoA:acetyl-CoA C-acyltransferase | CoA + 3-Oxoadipyl-CoA → Acetyl-CoA + Succinyl-CoA | cytosol | 2.3.1.16, 2.3.1.174 | - | -
rxn01037: N-Benzoylglycine amidohydrolase | H2O + Hippurate ⇌ Glycine + Benzoate | cytosol | 3.5.1.32 | - | -
rxn01610: Phenylpropanoate:NAD+ delta2-oxidoreductase | NADH + H+ + (E)-Cinnamate → NAD + Phenylpropanoate | cytosol | 1.3.1.31 | - | -
rxn01843: 2-phenylacetamide amidohydrolase | H2O + H+ + 2-Phenylacetamide ⇌ NH3 + PACT | cytosol | 3.5.1.4 | - | -
rxn04751: (3S)-3-hydroxyacyl-CoA hydro-lyase | H2O + 5-Carboxy-2-pentenoyl-CoA → (3S)-3-Hydroxyadipyl-CoA | cytosol | 4.2.1.17 | - | -